L-histidine biosynthesis in Xenorhabdus thuongxuanensis

Class: Amino-acid biosynthesis. Proteins placed by automatic annotation (unreviewed entries).

Sub-pathway: L-histidine from 5-phospho-alpha-D-ribose 1-diphosphate
Step 1 of 9: ATP phosphoribosyltransferase (EC 2.4.2.17). Genes: hisG (Xentx_00112, A0A1Q5U973)
  1-(5-phospho-beta-D-ribosyl)-ATP + diphosphate = 5-phospho-alpha-D-ribose 1-diphosphate + ATP [RHEA:18473]
Step 3 of 9: phosphoribosyl-AMP cyclohydrolase (EC 3.5.4.19); phosphoribosyl-ATP diphosphatase (EC 3.6.1.31). Genes: hisI (Xentx_00119, A0A1Q5U984)
  1-(5-phospho-beta-D-ribosyl)-5'-AMP + H2O = 1-(5-phospho-beta-D-ribosyl)-5-[(5-phospho-beta-D-ribosylamino)methylideneamino]imidazole-4-carboxamide [RHEA:20049]
  1-(5-phospho-beta-D-ribosyl)-ATP + H2O = 1-(5-phospho-beta-D-ribosyl)-5'-AMP + diphosphate + H(+) [RHEA:22828]
Step 4 of 9: 1-(5-phosphoribosyl)-5-[(5-phosphoribosylamino)methylideneamino]imidazole-4-carboxamide isomerase (EC 5.3.1.16). Genes: hisA (Xentx_00117, A0A1Q5U985)
  1-(5-phospho-beta-D-ribosyl)-5-[(5-phospho-beta-D-ribosylamino)methylideneamino]imidazole-4-carboxamide = 5-[(5-phospho-1-deoxy-D-ribulos-1-ylimino)methylamino]-1-(5-phospho-beta-D-ribosyl)imidazole-4-carboxamide [RHEA:15469]
Step 5 of 9: imidazole glycerol-phosphate synthase (EC 4.3.2.10). Genes: hisF (Xentx_00118, A0A1Q5U983)
  5-[(5-phospho-1-deoxy-D-ribulos-1-ylimino)methylamino]-1-(5-phospho-beta-D-ribosyl)imidazole-4-carboxamide + L-glutamine = D-erythro-1-(imidazol-4-yl)glycerol 3-phosphate + 5-amino-1-(5-phospho-beta-D-ribosyl)imidazole-4-carboxamide + L-glutamate + H(+) [RHEA:24793]
Step 5 of 9: imidazole glycerol-phosphate synthase (EC 4.3.2.10); glutaminase (EC 3.5.1.2). Genes: hisH (Xentx_00116, A0A1Q5U986)
  5-[(5-phospho-1-deoxy-D-ribulos-1-ylimino)methylamino]-1-(5-phospho-beta-D-ribosyl)imidazole-4-carboxamide + L-glutamine = D-erythro-1-(imidazol-4-yl)glycerol 3-phosphate + 5-amino-1-(5-phospho-beta-D-ribosyl)imidazole-4-carboxamide + L-glutamate + H(+) [RHEA:24793]
  L-glutamine + H2O = L-glutamate + NH4(+) [RHEA:15889]
Step 6 of 9: imidazoleglycerol-phosphate dehydratase (EC 4.2.1.19); histidinol-phosphatase (EC 3.1.3.15). Genes: hisB (Xentx_00115, A0A1Q5U989)
  D-erythro-1-(imidazol-4-yl)glycerol 3-phosphate = 3-(imidazol-4-yl)-2-oxopropyl phosphate + H2O [RHEA:11040]
  L-histidinol phosphate + H2O = L-histidinol + phosphate [RHEA:14465]
Step 7 of 9: histidinol-phosphate transaminase (EC 2.6.1.9). Genes: hisC (Xentx_00114, A0A1Q5U971)
  L-histidinol phosphate + 2-oxoglutarate = 3-(imidazol-4-yl)-2-oxopropyl phosphate + L-glutamate [RHEA:23744]
Step 9 of 9: histidinol dehydrogenase (EC 1.1.1.23). Genes: hisD (Xentx_00113, A0A1Q5U988)
  L-histidinol + 2 NAD(+) + H2O = L-histidine + 2 NADH + 3 H(+) [RHEA:20641]
